# Naphthalene degradation - Cloacibacillus porcorum
KEGG pathway cpor00626
Organism: Cloacibacillus porcorum (Prokaryotes > Bacteria > Synergistota > Cloacibacillus)
Projected from a reference pathway through KEGG orthologs, so not all of it need apply to this organism.
Class: Metabolism > Xenobiotics biodegradation and metabolism

[Reactions]
  1-Hydroxymethylnaphthalene => 1-Naphthaldehyde. 1-Hydroxymethylnaphthalene + NAD+ <=> 1-Naphthaldehyde + NADH + H+ (R06917, EC 1.1.1.1). Catalysed by acetaldehyde dehydrogenase / alcohol dehydrogenase: BED41_11335.
  (2-Naphthyl)methanol => 2-Naphthaldehyde. (2-Naphthyl)methanol + NAD+ <=> 2-Naphthaldehyde + NADH + H+ (R06927, EC 1.1.1.1). Catalysed by acetaldehyde dehydrogenase / alcohol dehydrogenase: BED41_11335.
